Organism: Durio zibethinus
Source: MapMan bin assignment (PLAZA 5.0)

Polypeptide (3):
Duzib138G0496, Duzib151G1158, Duzib211G0631

Receptor (3):
Duzib205G1389, Duzib068G0592, Duzib084G0549

MapMan bin: Phytohormone action > signalling peptides > NCRP (non-cysteine-rich-peptide) category > CLE-TDIF-peptide activity
Identifier: 11.10.1.9
Parent bin: Phytohormone action > signalling peptides > NCRP (non-cysteine-rich-peptide) category
Child terms with annotated genes: Phytohormone action > signalling peptides > NCRP (non-cysteine-rich-peptide) category > CLE-TDIF-peptide activity > TDIF-precursor polypeptide (3); Phytohormone action > signalling peptides > NCRP (non-cysteine-rich-peptide) category > CLE-TDIF-peptide activity > TDIF-peptide receptor (PXY) (3)
